Phytohormone action > gibberellin > biosynthesis > ent-kaurene oxidase
Zostera marina, MapMan bin assignment (PLAZA 5.0)

Identifier: 11.6.1.3
Parent bin: Phytohormone action > gibberellin > biosynthesis

Genes assigned to this bin (1):
- Zosma01g13040
